D-glycero-D-manno-heptose 7-phosphate biosynthesis in Methyloradius palustris

Class: Carbohydrate biosynthesis. Proteins placed by automatic annotation (unreviewed entries).

Sub-pathway: D-glycero-alpha-D-manno-heptose 7-phosphate and D-glycero-beta-D-manno-heptose 7-phosphate from sedoheptulose 7-phosphate
Step 1 of 1: D-sedoheptulose-7-phosphate isomerase (EC 5.3.1.28). Genes: gmhA_1 (ZMTM_18080, A0A8D5G078)
  2 D-sedoheptulose 7-phosphate = D-glycero-alpha-D-manno-heptose 7-phosphate + D-glycero-beta-D-manno-heptose 7-phosphate [RHEA:27489]
